Gut microbiome atlas model msp_1323: Amino sugar and nucleotide sugar metabolism
Organism: unclassified Flavonifractor (metagenomic species pangenome msp_1323)
10 reactions.
The model file names no subsystems; reactions are grouped by the subsystem or pathway that their identifiers have in BiGG, VMH, KEGG or MetaCyc, so a group may be only a fragment of its pathway.

- H2O + Chitobiose → 2 N-Acetyl-D-glucosamine in the cytosol. Hexosaminidase (EC 3.2.1.52), no gene assigned.
- Neu5Ac ⇌ Pyruvate + N-Acetyl-D-mannosamine in the cytosol. N-Acetylneuraminate pyruvate-lyase (EC 4.1.3.3), no gene assigned.
- H2O + N-Acetyl-D-glucosamine 6-phosphate → Acetate + D-Glucosamine phosphate in the cytosol. N-Acetyl-D-glucosamine-6-phosphate amidohydrolase (EC 3.5.1.25), no gene assigned.
- D-Glucosamine1-phosphate ⇌ D-Glucosamine phosphate in the cytosol. D-Glucosamine 1-phosphate 1,6-phosphomutase (EC 5.4.2.10, 5.4.2.2), no gene assigned.
- Acetyl-CoA + D-Glucosamine1-phosphate → CoA + H+ + N-Acetyl-D-glucosamine1-phosphate in the cytosol. Acetyl-CoA:D-glucosamine-1-phosphate N-acetyltransferase (EC 2.3.1.157, 2.3.1.4), no gene assigned.
- UTP + N-Acetyl-D-glucosamine1-phosphate ⇌ PPi + UDP-N-acetylglucosamine in the cytosol. UTP:N-acetyl-alpha-D-glucosamine-1-phosphate uridylyltransferase (EC 2.7.7.23), no gene assigned.
- UDP-N-acetylglucosamine ⇌ UDP-N-acetyl-D-mannosamine in the cytosol. UDP-N-acetyl-D-glucosamine 2-epimerase (EC 5.1.3.14), no gene assigned.
- H2O + UDP-N-acetyl-D-mannosamine → UDP + N-Acetyl-D-mannosamine in the cytosol. rxn01953 (EC 3.1.4.-, 5.1.3.14), no gene assigned.
- UDP-N-acetylglucosamine + Phosphoenolpyruvate ⇌ Phosphate + H+ + UDP-N-acetylglucosamine enolpyruvate in the cytosol. Phosphoenolpyruvate:UDP-N-acetyl-D-glucosamine (EC 2.5.1.7), no gene assigned.
- NADPH + H+ + UDP-N-acetylglucosamine enolpyruvate → NADP + UDP-MurNAc in the cytosol. UDP-N-acetylmuramate:NADP+ oxidoreductase (EC 1.1.1.158), no gene assigned.